# Oxidative phosphorylation - Corynebacterium camporealensis
KEGG pathway ccj00190
Organism: Corynebacterium camporealensis (Prokaryotes > Bacteria > Actinomycetota > Corynebacterium)
Projected from a reference pathway through KEGG orthologs, so not all of it need apply to this organism.
Class: Metabolism > Energy metabolism

[Reactions]
  Succinate + Quinone => Fumarate + Hydroquinone. Quinone + Succinate <=> Hydroquinone + Fumarate (R02164, EC 1.3.5.1). Catalysed by succinate dehydrogenase flavoprotein subunit: sdhA (UL81_01165); succinate dehydrogenase iron-sulfur subunit: UL81_01170; succinate dehydrogenase cytochrome b subunit: sdhC (UL81_01160).

[Other genes on the map]
  ndh (UL81_05900): NADH dehydrogenase, FAD-containing subunit [K03885; EC 1.6.5.9]
  qcrA (UL81_07950): Rieske Fe-S protein [K03890; EC 7.1.1.8]
  qcrB (UL81_07945): cytochrome b subunit of the bc complex [K03891; EC 7.1.1.8]
  qcrC (UL81_07955): cytochrome c, mono- and diheme variants family [K03889; EC 7.1.1.8]
  ctaB (UL81_06250): protoheme IX farnesyltransferase [K02257; EC 2.5.1.141]
  ctaF (UL81_07965): Cytochrome c oxidase subunit IV [K27109; EC 7.1.1.9]
  ctaE (UL81_07960): heme/copper-type cytochrome/quinol oxidase, subunit 3 [K02276; EC 7.1.1.9]
  ctaD (UL81_09255): cytochrome c oxidase, subunit I [K02274; EC 7.1.1.9]
  ctaC (UL81_07970): heme/copper-type cytochrome/quinol oxidase subunit 2 [K02275; EC 7.1.1.9]
  UL81_06240: uncharacterized protein required for cytochrome oxidase assembly [K02259; EC 1.17.99.9]
  atpA (UL81_04990): proton translocating ATP synthase, F1 alpha subunit [K02111; EC 7.1.2.2, 7.2.2.1]
  atpD (UL81_05000): ATP synthase, F1 beta subunit [K02112; EC 7.1.2.2, 7.2.2.1]
  atpG (UL81_04995): ATP synthase, F1 gamma subunit [K02115]
  atpH (UL81_04985): ATP synthase, F1 delta subunit [K02113]
  atpC (UL81_05005): ATP synthase, F1 epsilon subunit [K02114]
  atpB (UL81_04970): ATP synthase F0 subcomplex [K02108]
  atpF (UL81_04980): ATP synthase, F0 subunit b [K02109]
  UL81_04975: ATP synthase F0 subcomplex

[Modules complete in this genome]
  Cytochrome bc1 complex respiratory unit (M00151)
  Cytochrome c oxidase, prokaryotes (M00155)
  F-type ATPase, prokaryotes and chloroplasts (M00157)
